Pathway: Nucleotide excision repair - Lysobacter helvus
KEGG pathway lhx03420
Organism: Lysobacter helvus (Prokaryotes > Bacteria > other Gammaproteobacteria > Lysobacter)
Projected from a reference pathway through KEGG orthologs, so not all of it need apply to this organism.
Class: Genetic Information Processing > Replication and repair

Nucleotide excision repair (NER) is a mechanism to recognize and repair bulky DNA damage caused by compounds, environmental carcinogens, and exposure to UV-light. In humans hereditary defects in the NER pathway are linked to at least three diseases: xeroderma pigmentosum (XP), Cockayne syndrome (CS), and trichothiodystrophy (TTD). The repair of damaged DNA involves at least 30 polypeptides within two different sub-pathways of NER known as transcription-coupled repair (TCR-NER) and global genome repair (GGR-NER). TCR refers to the expedited repair of lesions located in the actively transcribed strand of genes by RNA polymerase II (RNAP II). In GGR-NER the first step of damage recognition involves XPC-hHR23B complex together with XPE complex (in prokaryotes, uvrAB complex). The following steps of GGR-NER and TCR-NER are similar.

## Genes
  mfd (LYSHEL_02980): transcription-repair-coupling factor [K03723; EC 5.6.2.4]
  uvrA2 (LYSHEL_03480): excinuclease ABC subunit A [K03701]
  uvrA (LYSHEL_23230): UvrABC system protein A [K03701]
  uvrB (LYSHEL_20100): UvrABC system protein B [K03702]
  uvrC (LYSHEL_25360): UvrABC system protein C [K03703]
  uvrD (LYSHEL_11370): DNA helicase [K03657; EC 5.6.2.4]
  polA (LYSHEL_11340): DNA polymerase I [K02335; EC 2.7.7.7]
  ligA (LYSHEL_30550): DNA ligase [K01972; EC 6.5.1.2]
